A KEGG organism pathway
Organism: Paracoccus albus (Prokaryotes > Bacteria > Alphaproteobacteria > Paracoccus)
The steps and any description are KEGG's general ones. This genome's genes are matched to them by orthology.

Reaction sequence 1 (genes listed for only part of it)
(1) D-Glyceraldehyde 3-phosphate + Pyruvate <=> 1-Deoxy-D-xylulose 5-phosphate. Pyruvate + D-Glyceraldehyde 3-phosphate <=> 1-Deoxy-D-xylulose 5-phosphate + CO2 (R05636, EC 2.2.1.7). Catalysed by 1-deoxy-D-xylulose-5-phosphate synthase: dxs (PAF20_16660).
(2) 1-Deoxy-D-xylulose 5-phosphate => 2-C-Methyl-D-erythritol 4-phosphate. 2-C-Methyl-D-erythritol 4-phosphate + NADP+ <=> 1-Deoxy-D-xylulose 5-phosphate + NADPH + H+ (R05688, EC 1.1.1.267). Catalysed by 1-deoxy-D-xylulose-5-phosphate reductoisomerase: dxr (PAF20_09850).
(3) 2-C-Methyl-D-erythritol 4-phosphate => 4-(Cytidine 5'-diphospho)-2-C-methyl-D-erythritol. 2-C-Methyl-D-erythritol 4-phosphate + CTP <=> 4-(Cytidine 5'-diphospho)-2-C-methyl-D-erythritol + Diphosphate (R05633, EC 2.7.7.60). Catalysed by 2-C-methyl-D-erythritol 4-phosphate cytidylyltransferase / 2-C-methyl-D-erythritol 2,4-cyclodiphosphate synthase: PAF20_04415.
(4) 4-(Cytidine 5'-diphospho)-2-C-methyl-D-erythritol => 2-Phospho-4-(cytidine 5'-diphospho)-2-C-methyl-D-erythritol. 4-(Cytidine 5'-diphospho)-2-C-methyl-D-erythritol + ATP <=> 2-Phospho-4-(cytidine 5'-diphospho)-2-C-methyl-D-erythritol + ADP (R05634, EC 2.7.1.148). Catalysed by 4-diphosphocytidyl-2-C-methyl-D-erythritol kinase: PAF20_16195.
(5) 2-Phospho-4-(cytidine 5'-diphospho)-2-C-methyl-D-erythritol => 2-C-Methyl-D-erythritol 2,4-cyclodiphosphate. 2-Phospho-4-(cytidine 5'-diphospho)-2-C-methyl-D-erythritol <=> 2-C-Methyl-D-erythritol 2,4-cyclodiphosphate + CMP (R05637, EC 4.6.1.12). Catalysed by 2-C-methyl-D-erythritol 4-phosphate cytidylyltransferase / 2-C-methyl-D-erythritol 2,4-cyclodiphosphate synthase: PAF20_04415.
(6) 2-C-Methyl-D-erythritol 2,4-cyclodiphosphate => 1-Hydroxy-2-methyl-2-butenyl 4-diphosphate. 2-C-Methyl-D-erythritol 2,4-cyclodiphosphate + 2 Reduced ferredoxin <=> 1-Hydroxy-2-methyl-2-butenyl 4-diphosphate + H2O + 2 Oxidized ferredoxin (R08689, EC 1.17.7.1). Catalysed by (E)-4-hydroxy-3-methylbut-2-enyl-diphosphate synthase: ispG (PAF20_05565). Alternatively: 1-Hydroxy-2-methyl-2-butenyl 4-diphosphate + H2O + Oxidized flavodoxin <=> 2-C-Methyl-D-erythritol 2,4-cyclodiphosphate + Reduced flavodoxin (R10859, EC 1.17.7.3). Catalysed by (E)-4-hydroxy-3-methylbut-2-enyl-diphosphate synthase: ispG.
(7) 1-Hydroxy-2-methyl-2-butenyl 4-diphosphate => Isopentenyl diphosphate. 1-Hydroxy-2-methyl-2-butenyl 4-diphosphate + 2 Reduced ferredoxin + 2 H+ <=> Isopentenyl diphosphate + 2 Oxidized ferredoxin + H2O (R05884, EC 1.17.7.4). Catalysed by 4-hydroxy-3-methylbut-2-en-1-yl diphosphate reductase: ispH (PAF20_03710).
(8) Isopentenyl diphosphate <=> Dimethylallyl diphosphate. Reaction R01123. No gene is listed for this step.

Reaction sequence 2 (genes listed for only part of it)
(1) Dimethylallyl diphosphate + Isopentenyl diphosphate => Geranyl diphosphate. Dimethylallyl diphosphate + Isopentenyl diphosphate <=> Diphosphate + Geranyl diphosphate (R01658, EC 2.5.1.1). Catalysed by farnesyl diphosphate synthase: PAF20_16655.
(2) Geranyl diphosphate + Isopentenyl diphosphate => trans,trans-Farnesyl diphosphate. Geranyl diphosphate + Isopentenyl diphosphate <=> Diphosphate + trans,trans-Farnesyl diphosphate (R02003, EC 2.5.1.10). Catalysed by farnesyl diphosphate synthase: PAF20_16655.
(3) trans,trans-Farnesyl diphosphate + Isopentenyl diphosphate => Geranylgeranyl diphosphate. Reaction R02061. No gene is listed for this step.

Further reactions
Acetyl-CoA <=> Acetoacetyl-CoA. 2 Acetyl-CoA <=> CoA + Acetoacetyl-CoA (R00238, EC 2.3.1.16, 2.3.1.9). Catalysed by acetyl-CoA C-acetyltransferase: PAF20_00945, PAF20_09565, PAF20_11175, PAF20_13160, PAF20_15860.
(S)-3-Hydroxy-3-methylglutaryl-CoA <=> (R)-Mevalonate. (R)-Mevalonate + CoA + 2 NAD+ <=> (S)-3-Hydroxy-3-methylglutaryl-CoA + 2 NADH + 2 H+ (R02081, EC 1.1.1.88). Catalysed by hydroxymethylglutaryl-CoA reductase: PAF20_15305.
1-Hydroxy-2-methyl-2-butenyl 4-diphosphate => Dimethylallyl diphosphate. Dimethylallyl diphosphate + 2 Oxidized ferredoxin + H2O <=> 1-Hydroxy-2-methyl-2-butenyl 4-diphosphate + 2 Reduced ferredoxin + 2 H+ (R08210, EC 1.17.7.4). Catalysed by 4-hydroxy-3-methylbut-2-en-1-yl diphosphate reductase: ispH.
trans,trans-Farnesyl diphosphate => di-trans,poly-cis-Undecaprenyl diphosphate. trans,trans-Farnesyl diphosphate + 8 Isopentenyl diphosphate <=> di-trans,poly-cis-Undecaprenyl diphosphate + 8 Diphosphate (R06447, EC 2.5.1.31). Catalysed by undecaprenyl diphosphate synthase: uppS (PAF20_09860).
trans,trans-Farnesyl diphosphate => all-trans-Octaprenyl diphosphate. trans,trans-Farnesyl diphosphate + 5 Isopentenyl diphosphate <=> all-trans-Octaprenyl diphosphate + 5 Diphosphate (R09248, EC 2.5.1.90). Catalysed by octaprenyl-diphosphate synthase: PAF20_00920.

Compounds on the reference map, across all species
Pyruvate; Acetyl-CoA; D-Glyceraldehyde 3-phosphate; Isopentenyl diphosphate; Dimethylallyl diphosphate; Acetoacetyl-CoA; Geranyl diphosphate; Geranylgeranyl diphosphate; (S)-3-Hydroxy-3-methylglutaryl-CoA; (R)-Mevalonate; trans,trans-Farnesyl diphosphate; (R)-5-Phosphomevalonate; (2E,6E)-Farnesol; (R)-5-Diphosphomevalonate; all-trans-Hexaprenyl diphosphate; cis-1,4-Polyisoprene; 2-trans,6-trans-Farnesal; all-trans-Nonaprenyl diphosphate; all-trans-Octaprenyl diphosphate; all-trans-Heptaprenyl diphosphate; Protein C-terminal S-farnesyl-L-cysteine; di-trans,poly-cis-Undecaprenyl diphosphate; Protein C-terminal S-farnesyl-L-cysteine methyl ester; Phytyl diphosphate; ditrans,polycis-Polyprenyl diphosphate; Polyprenol; 2-C-Methyl-D-erythritol 4-phosphate; 4-(Cytidine 5'-diphospho)-2-C-methyl-D-erythritol; 2-Phospho-4-(cytidine 5'-diphospho)-2-C-methyl-D-erythritol; 1-Deoxy-D-xylulose 5-phosphate; 2-C-Methyl-D-erythritol 2,4-cyclodiphosphate; 1-Hydroxy-2-methyl-2-butenyl 4-diphosphate; Isoprene; 2-cis,6-trans-Farnesyl diphosphate; all-trans-Decaprenyl diphosphate; trans,octacis-Decaprenyl diphosphate; Farnesylcysteine; 2-cis,6-cis-Farnesyl diphosphate; tritrans,heptacis-Undecaprenyl diphosphate; trans,polycis-Polyprenyl diphosphate; S-Farnesyl protein; trans,trans-Farnesyl phosphate; Isopentenyl phosphate; (R)-Mevalonate 3-phosphate; (R)-Mevalonate 3,5-bisphosphate; trans-Anhydromevalonate 5-phosphate

This pathway is Terpenoid backbone biosynthesis - Paracoccus albus.
KEGG pathway pals00900
Class: Metabolism > Metabolism of terpenoids and polyketides

Terpenoids, also known as isoprenoids, are a large class of natural products consisting of isoprene (C5) units. There are two biosynthetic pathways, the mevalonate pathway and the non-mevalonate pathway or the MEP/DOXP pathway, for the terpenoid building blocks: isopentenyl diphosphate (IPP) and dimethylallyl diphosphate (DMAPP). The action of prenyltransferases then generates higher-order building blocks: geranyl diphosphate (GPP), farsenyl diphosphate (FPP), and geranylgeranyl diphosphate (GGPP), which are the precursors of monoterpenoids (C10), sesquiterpenoids (C15), and diterpenoids (C20), respectively. Condensation of these building blocks gives rise to the precursors of sterols (C30) and carotenoids (C40). The MEP/DOXP pathway is absent in higher animals and fungi, but in green plants the MEP/DOXP and mevalonate pathways co-exist in separate cellular compartments. The MEP/DOXP pathway, operating in the plastids, is responsible for the formation of essential oil monoterpenes and linalyl acetate, some sesquiterpenes, diterpenes, and carotenoids and phytol. The mevalonate pathway, operating in the cytosol, gives rise to triterpenes, sterols, and most sesquiterpenes.

Related pathways
Glycolysis / Gluconeogenesis; Ubiquinone and other terpenoid-quinone biosynthesis; Cysteine and methionine metabolism
